ADP-L-glycero-beta-D-manno-heptose biosynthesis in Photobacterium proteolyticum

Class: Nucleotide-sugar biosynthesis. Proteins placed by automatic annotation (unreviewed entries).

Sub-pathway: ADP-L-glycero-beta-D-manno-heptose from D-glycero-beta-D-manno-heptose 7-phosphate
Step 1 of 4: D-glycero-beta-D-manno-heptose-7-phosphate kinase (EC 2.7.1.167); D-glycero-beta-D-manno-heptose 1-phosphate adenylyltransferase (EC 2.7.7.70). Genes: hldE (BIT28_02585, A0A1Q9GS64)
  D-glycero-beta-D-manno-heptose 7-phosphate + ATP = D-glycero-beta-D-manno-heptose 1,7-bisphosphate + ADP + H(+) [RHEA:27473]
  D-glycero-beta-D-manno-heptose 1-phosphate + ATP + H(+) = ADP-D-glycero-beta-D-manno-heptose + diphosphate [RHEA:27465]
Step 4 of 4: ADP-glyceromanno-heptose 6-epimerase (EC 5.1.3.20). Genes: hldD (BIT28_26485, A0A1Q9GUM4)
  ADP-D-glycero-beta-D-manno-heptose = ADP-L-glycero-beta-D-manno-heptose [RHEA:17577]
